Organism: Chryseobacterium artocarpi. Proteins placed by automatic annotation (unreviewed entries).

Sub-pathway: UMP from uridine
Step 1 of 1: uridine/cytidine kinase (EC 2.7.1.48). Genes: BBI01_07595 (A0A1B8ZK79)
  uridine + ATP = UMP + ADP + H(+) [RHEA:16825]
  cytidine + ATP = CMP + ADP + H(+) [RHEA:24674]

Not placed at a step:
Other members. Genes: BBI01_22200 (A0A1B8ZJS7)

Pathway: UMP biosynthesis via salvage pathway (pyrimidine metabolism) in Chryseobacterium artocarpi.
